A KEGG organism pathway
Organism: Lactiplantibacillus argentoratensis (Prokaryotes > Bacteria > Bacilli > Lactiplantibacillus)
The steps and any description are KEGG's general ones. This genome's genes are matched to them by orthology.

## Reaction sequence 1
1) L-Aspartate => 4-Phospho-L-aspartate. ATP + L-Aspartate <=> ADP + 4-Phospho-L-aspartate (R00480, EC 2.7.2.4). Catalysed by aspartate kinase: dapG (LPA65_03935), LPA65_09370.
2) 4-Phospho-L-aspartate => L-Aspartate 4-semialdehyde. L-Aspartate 4-semialdehyde + Orthophosphate + NADP+ <=> 4-Phospho-L-aspartate + NADPH + H+ (R02291, EC 1.2.1.11). Catalysed by aspartate-semialdehyde dehydrogenase: LPA65_11215.
3) L-Aspartate 4-semialdehyde <=> L-Homoserine. L-Homoserine + NAD+ <=> L-Aspartate 4-semialdehyde + NADH + H+ (R01773, EC 1.1.1.3). Catalysed by homoserine dehydrogenase: LPA65_02485, LPA65_11065. Alternatively: L-Homoserine + NADP+ <=> L-Aspartate 4-semialdehyde + NADPH + H+ (R01775, EC 1.1.1.3). Catalysed by homoserine dehydrogenase: LPA65_02485, LPA65_11065.
4) L-Homoserine => O-Phospho-L-homoserine. ATP + L-Homoserine <=> ADP + O-Phospho-L-homoserine (R01771, EC 2.7.1.39). Catalysed by homoserine kinase: LPA65_02490.
5) O-Phospho-L-homoserine => L-Threonine. O-Phospho-L-homoserine + H2O <=> L-Threonine + Orthophosphate (R01466, EC 4.2.3.1). Catalysed by threonine synthase: LPA65_11920.

## Reaction sequence 2 (genes listed for only part of it)
1) 3-Phospho-D-glycerate <=> 3-Phosphonooxypyruvate. 3-Phospho-D-glycerate + NAD+ <=> 3-Phosphonooxypyruvate + NADH + H+ (R01513, EC 1.1.1.95). Catalysed by D-3-phosphoglycerate dehydrogenase / 2-oxoglutarate reductase: LPA65_00915.
2) 3-Phosphonooxypyruvate <=> O-Phospho-L-serine. O-Phospho-L-serine + 2-Oxoglutarate <=> 3-Phosphonooxypyruvate + L-Glutamate (R04173, EC 2.6.1.52). Catalysed by phosphoserine aminotransferase: serC (LPA65_00920).
3) O-Phospho-L-serine => L-Serine. Reaction R00582. No gene is listed for this step.

## Further reactions
Glycine <=> L-Serine. 5,10-Methylenetetrahydrofolate + Glycine + H2O <=> Tetrahydrofolate + L-Serine (R00945, EC 2.1.2.1). Catalysed by glycine hydroxymethyltransferase: LPA65_09675.
L-Serine => Pyruvate. L-Serine <=> Pyruvate + Ammonia (R00220, EC 4.3.1.17). Catalysed by L-serine dehydratase: sdaAB (LPA65_02110), sdaAA (LPA65_02115).
Dihydrolipoylprotein => Lipoylprotein. Dihydrolipoylprotein + NAD+ <=> Lipoylprotein + NADH + H+ (R03815, EC 1.8.1.4). Catalysed by dihydrolipoyl dehydrogenase: lpdA (LPA65_08585).
D-Serine <=> Pyruvate. D-Serine <=> Pyruvate + Ammonia (R00221, EC 4.3.1.18). Catalysed by D-serine dehydratase: LPA65_12000.
L-Serine => L-Tryptophan. L-Serine + Indoleglycerol phosphate <=> L-Tryptophan + D-Glyceraldehyde 3-phosphate + H2O (R02722, EC 4.2.1.20). Catalysed by tryptophan synthase alpha chain: LPA65_06610; tryptophan synthase beta chain: trpB (LPA65_06605).
D-Glycerate <=> Hydroxypyruvate. D-Glycerate + NAD+ <=> Hydroxypyruvate + NADH + H+ (R01388, EC 1.1.1.29). Catalysed by glycerate dehydrogenase: LPA65_15560.
D-Glycerate => 2-Phospho-D-glycerate. D-Glycerate + ATP <=> 2-Phospho-D-glycerate + ADP (R08572, EC 2.7.1.165). Catalysed by glycerate 2-kinase: LPA65_14025, LPA65_15015.
2-Phospho-D-glycerate <=> 3-Phospho-D-glycerate (R01518, EC 5.4.2.11). Catalysed by 2,3-bisphosphoglycerate-dependent phosphoglycerate mutase: LPA65_02580, LPA65_13620.

## Other genes on the map
LPA65_01310: glycine cleavage system protein H [K02437]
LPA65_09575: glycine cleavage system protein H [K02437]

This pathway is Glycine, serine and threonine metabolism - Lactiplantibacillus argentoratensis.
KEGG pathway larg00260
Class: Metabolism > Amino acid metabolism

Serine is derived from 3-phospho-D-glycerate, an intermediate of glycolysis, and glycine is derived from serine. Threonine is an essential amino acid, which animals cannot synthesize. In bacteria and plants, threonine is derived from aspartate.

## Modules complete in this genome
Threonine biosynthesis, aspartate => homoserine => threonine (M00018)
